DNA replication in Nonomuraea rhodomycinica

Class: Genetic information processing. Proteins placed by automatic annotation (unreviewed entries).

Member: ribonucleoside-diphosphate reductase (EC 1.17.4.1). Genes: HT134_41780 (A0A7Y6IYA0), HT134_41775 (A0A7Y6IYY0)
  a 2'-deoxyribonucleoside 5'-diphosphate + [thioredoxin]-disulfide + H2O = a ribonucleoside 5'-diphosphate + [thioredoxin]-dithiol [RHEA:23252]
